# Protein biosynthesis > ribosome biogenesis > small ribosomal subunit (SSU) > SSU proteome > component RPS23

Organism: Chenopodium quinoa
Source: MapMan bin assignment (PLAZA 5.0)

Genes assigned to this bin (21):
LOC110694478 LOC110710281 AUR62010460 LOC110712681 LOC110714836 AUR62024985 AUR62025292 LOC110683707 AUR62011168 AUR62015129 LOC110683706 LOC110734368 AUR62027060 LOC110710364 LOC110737905 AUR62026891 AUR62034125 LOC110711861 LOC110721262 AUR62004917 LOC110712477

Identifier: 17.1.3.1.24
Parent bin: Protein biosynthesis > ribosome biogenesis > small ribosomal subunit (SSU) > SSU proteome
